Organism: Utricularia gibba
Source: MapMan bin assignment (PLAZA 5.0)

Genes assigned to this bin (3):
- unitig_22.g5366
- unitig_8.g3812
- unitig_0.g248

MapMan bin: Protein translocation > mitochondrion > outer mitochondrion membrane SAM insertion system > component SAM/Tob55
Identifier: 23.2.2.1
Parent bin: Protein translocation > mitochondrion > outer mitochondrion membrane SAM insertion system
